# Propanoate metabolism - Frankia alni
KEGG pathway fal00640
Organism: Frankia alni (Prokaryotes > Bacteria > Actinomycetota > Frankia)
Projected from a reference pathway through KEGG orthologs, so not all of it need apply to this organism.
Class: Metabolism > Carbohydrate metabolism

## Propanoyl-CoA metabolism, propanoyl-CoA => succinyl-CoA (module M00741, complete in this genome)
(1) Propanoyl-CoA => (S)-Methylmalonyl-CoA. ATP + Propanoyl-CoA + HCO3- <=> ADP + Orthophosphate + (S)-Methylmalonyl-CoA (R01859, EC 6.4.1.3). Catalysed by propionyl-CoA carboxylase beta subunit: pcc (FRAAL1212); acetyl-CoA/propionyl-CoA/long-chain acyl-CoA carboxylase, biotin carboxylase, biotin carboxyl carrier protein: accC (FRAAL3198), accC (FRAAL1210); acetyl-CoA/propionyl-CoA carboxylase carboxyl transferase subunit: FRAAL3857, pccB (FRAAL5672); acyl-CoA carboxylase epsilon subunit: FRAAL1211.
(2) (S)-Methylmalonyl-CoA <=> (R)-Methylmalonyl-CoA. (R)-Methylmalonyl-CoA <=> (S)-Methylmalonyl-CoA (R02765, EC 5.1.99.1). Catalysed by methylmalonyl-CoA/ethylmalonyl-CoA epimerase: FRAAL4275.
(3) (R)-Methylmalonyl-CoA <=> Succinyl-CoA (R00833, EC 5.4.99.2). Catalysed by methylmalonyl-CoA mutase: mutB (FRAAL4950), mutA (FRAAL4951).

## Further reactions
3-Oxopropanoate => Acetyl-CoA. 3-Oxopropanoate + CoA + NAD+ <=> Acetyl-CoA + CO2 + NADH + H+ (R00705, EC 1.2.1.18, 1.2.1.27). Catalysed by malonate-semialdehyde dehydrogenase (acetylating) / methylmalonate-semialdehyde dehydrogenase: mmsA (FRAAL1417).
3-Oxopropanoate => Acetyl-CoA. 3-Oxopropanoate + CoA + NADP+ <=> Acetyl-CoA + CO2 + NADPH + H+ (R00706, EC 1.2.1.18). Catalysed by malonate-semialdehyde dehydrogenase (acetylating) / methylmalonate-semialdehyde dehydrogenase: mmsA.
2-Methylcitrate => (Z)-But-2-ene-1,2,3-tricarboxylate. 2-Methylcitrate <=> (Z)-But-2-ene-1,2,3-tricarboxylate + H2O (R04424, EC 4.2.1.79). Catalysed by 2-methylcitrate dehydratase: prpD (FRAAL5023).
(Z)-But-2-ene-1,2,3-tricarboxylate <=> (2S,3R)-3-Hydroxybutane-1,2,3-tricarboxylate. (2S,3R)-3-Hydroxybutane-1,2,3-tricarboxylate <=> (Z)-But-2-ene-1,2,3-tricarboxylate + H2O (R04425, EC 4.2.1.99). Catalysed by aconitate hydratase 2 / 2-methylisocitrate dehydratase: FRAAL3285; aconitate hydratase A / 2-methylisocitrate dehydratase: acnA (FRAAL2064).
(2S,3R)-3-Hydroxybutane-1,2,3-tricarboxylate <=> Succinate. (2S,3R)-3-Hydroxybutane-1,2,3-tricarboxylate <=> Pyruvate + Succinate (R00409, EC 4.1.3.30). Catalysed by isocitrate/methylisocitrate lyase: aceA (FRAAL2355); methylisocitrate lyase: prpB (FRAAL5022).
Propanoyl-CoA <=> Propionyladenylate. Propionyladenylate + CoA <=> AMP + Propanoyl-CoA (R00926, EC 6.2.1.1, 6.2.1.17). Catalysed by acetyl-CoA synthetase: acs (FRAAL5886); propionyl-CoA synthetase: prpE (FRAAL0381).
Propionyladenylate <=> Propanoate. ATP + Propanoate <=> Diphosphate + Propionyladenylate (R01354, EC 6.2.1.1, 6.2.1.17). Catalysed by acetyl-CoA synthetase: acs; propionyl-CoA synthetase: prpE.
Propanoate <=> Propanoyl-CoA. ATP + Propanoate + CoA <=> ADP + Orthophosphate + Propanoyl-CoA (R00920, EC 6.2.1.13). Catalysed by acetate---CoA ligase (ADP-forming): hypothetical protein (FRAAL5280).
Thiamin diphosphate + 2-Oxobutanoate => 2-(alpha-Hydroxypropyl)thiamine diphosphate. 2-Oxobutanoate + Thiamin diphosphate <=> 2-(alpha-Hydroxypropyl)thiamine diphosphate + CO2 (R10996, EC 1.2.4.4). Catalysed by 2-oxoisovalerate dehydrogenase E1 component subunit alpha: FRAAL0071, FRAAL3228, FRAAL4280; 2-oxoisovalerate dehydrogenase E1 component subunit beta: FRAAL0070, FRAAL3227.
2-(alpha-Hydroxypropyl)thiamine diphosphate + Enzyme N6-(lipoyl)lysine <=> Enzyme N6-(S-propyldihydrolipoyl)lysine + Thiamin diphosphate (R10997, EC 1.2.4.4). Catalysed by 2-oxoisovalerate dehydrogenase E1 component subunit alpha: FRAAL0071, FRAAL3228, FRAAL4280; 2-oxoisovalerate dehydrogenase E1 component subunit beta: FRAAL0070, FRAAL3227.
Enzyme N6-(S-propyldihydrolipoyl)lysine => Enzyme N6-(dihydrolipoyl)lysine + Propanoyl-CoA. Propanoyl-CoA + Enzyme N6-(dihydrolipoyl)lysine <=> CoA + Enzyme N6-(S-propyldihydrolipoyl)lysine (R10998, EC 2.3.1.168). Catalysed by 2-oxoisovalerate dehydrogenase E2 component (dihydrolipoyl transacylase): aceF (FRAAL0069), FRAAL3226.
Enzyme N6-(dihydrolipoyl)lysine => Enzyme N6-(lipoyl)lysine. Enzyme N6-(dihydrolipoyl)lysine + NAD+ <=> Enzyme N6-(lipoyl)lysine + NADH + H+ (R07618, EC 1.8.1.4). Catalysed by dihydrolipoyl dehydrogenase: lpd (FRAAL3607), lpdA (FRAAL5151).
Propanoate <=> Propanoyl phosphate. ATP + Propanoate <=> ADP + Propanoyl phosphate (R01353, EC 2.7.2.1). Catalysed by acetate kinase: ackA (FRAAL5741).
beta-Alanine <=> 3-Oxopropanoate. beta-Alanine + 2-Oxoglutarate <=> 3-Oxopropanoate + L-Glutamate (R00908, EC 2.6.1.19). Catalysed by 4-aminobutyrate aminotransferase / (S)-3-amino-2-methylpropionate transaminase / 5-aminovalerate transaminase: gabT (FRAAL6081).
Acetyl-CoA => Malonyl-CoA. ATP + Acetyl-CoA + HCO3- <=> ADP + Orthophosphate + Malonyl-CoA (R00742, EC 6.4.1.2). Catalysed by acetyl-CoA carboxylase, biotin carboxylase subunit: accC; acetyl-CoA carboxylase biotin carboxyl carrier protein: accB (FRAAL3197), FRAAL6005; acetyl-CoA/propionyl-CoA/long-chain acyl-CoA carboxylase, biotin carboxylase, biotin carboxyl carrier protein: accC; acetyl-CoA/propionyl-CoA carboxylase carboxyl transferase subunit: FRAAL3857, pccB.
(S)-Methylmalonate semialdehyde => Propanoyl-CoA. (S)-Methylmalonate semialdehyde + CoA + NAD+ <=> Propanoyl-CoA + CO2 + NADH + H+ (R00935, EC 1.2.1.27). Catalysed by malonate-semialdehyde dehydrogenase (acetylating) / methylmalonate-semialdehyde dehydrogenase: mmsA.
Succinate <=> Succinyl-CoA. ATP + Succinate + CoA <=> ADP + Orthophosphate + Succinyl-CoA (R00405, EC 6.2.1.5). Catalysed by succinyl-CoA synthetase alpha subunit: sucD (FRAAL1157); succinyl-CoA synthetase beta subunit: sucC (FRAAL1156).

## Compounds on the reference map, across all species
Acetyl-CoA; Succinate; Thiamin diphosphate; Malonyl-CoA; Succinyl-CoA; beta-Alanine; Propanoyl-CoA; 2-Oxobutanoate; Glycerone phosphate; Propanoate; (S)-Lactate; 3-Oxopropanoate; (S)-Lactaldehyde; Propanal; Acrylic acid; Methylglyoxal; Propane-1,2-diol; (S)-Methylmalonyl-CoA; Propynoate; Lactoyl-CoA; Propenoyl-CoA; 3-Hydroxypropanoate; (R)-Methylmalonyl-CoA; Methylmalonate; 2-Methylcitrate; beta-Alanyl-CoA; Propanoyl phosphate; (Z)-But-2-ene-1,2,3-tricarboxylate; (2S,3R)-3-Hydroxybutane-1,2,3-tricarboxylate; Hydroxyacetone; 3-Hydroxypropionyl-CoA; Propane-1-ol; Propionyladenylate; 2-Hydroxybutanoic acid; 3-Oxopropionyl-CoA; (S)-Methylmalonate semialdehyde; Enzyme N6-(lipoyl)lysine; Enzyme N6-(dihydrolipoyl)lysine; 2-(alpha-Hydroxypropyl)thiamine diphosphate; Enzyme N6-(S-propyldihydrolipoyl)lysine; 2-Methyl-trans-aconitate

## Modules complete in this genome
Propanoyl-CoA metabolism, propanoyl-CoA => succinyl-CoA (M00741)

## Related pathways
Glycolysis / Gluconeogenesis; Citrate cycle (TCA cycle); Glycine, serine and threonine metabolism; Cysteine and methionine metabolism; Valine, leucine and isoleucine degradation; beta-Alanine metabolism; Pyruvate metabolism; C5-Branched dibasic acid metabolism; Pantothenate and CoA biosynthesis
